# Protein modification > targeting peptide maturation > endomembrane system > gamma secretase complex > component APH1

Organism: Beta vulgaris subsp. vulgaris
Source: MapMan bin assignment (MapMan store resource 534)

Genes assigned to this bin (1):
- bv3_054960_xzoq

Identifier: 18.11.1.5.4
Parent bin: Protein modification > targeting peptide maturation > endomembrane system > gamma secretase complex
